Protein lipoylation via endogenous pathway in Chitinophaga dinghuensis

Class: Protein modification. Proteins placed by automatic annotation (unreviewed entries).

Sub-pathway: protein N(6)-(lipoyl)lysine from octanoyl-[acyl-carrier-protein]
Step 1 of 2: lipoyl(octanoyl) transferase (EC 2.3.1.181). Genes: lipB (CLV59_101494, A0A327WAW9)
  octanoyl-[ACP] + L-lysyl-[protein] = N(6)-octanoyl-L-lysyl-[protein] + holo-[ACP] + H(+) [RHEA:17665]
Step 2 of 2: lipoyl synthase (EC 2.8.1.8). Genes: lipA (CLV59_103319, A0A327W3I8)
  [[Fe-S] cluster scaffold protein carrying a second [4Fe-4S](2+) cluster] + N(6)-octanoyl-L-lysyl-[protein] + 2 oxidized [2Fe-2S]-[ferredoxin] + 2 S-adenosyl-L-methionine + 4 H(+) = [[Fe-S] cluster scaffold protein] + N(6)-[(R)-dihydrolipoyl]-L-lysyl-[protein] + 4 Fe(3+) + 2 hydrogen sulfide + 2 5'-deoxyadenosine + 2 L-methionine + 2 reduced [2Fe-2S]-[ferredoxin] [RHEA:16585]
